One subsystem of Oleispira_sp__MAG_01__testmultiplegenomes_RAST_fbamodel_SEED_model (TheMEMOLab/SalmonMicrobialGenomeAtlas_SMGA), a genome-scale metabolic model of Oleispira sp.: 6 reactions and 5 genes.
The model file names no subsystems; reactions are grouped by the subsystem or pathway that their identifiers have in BiGG, VMH, KEGG or MetaCyc, so a group may be only a fragment of its pathway.

1. UDP-N-acetylmuramate:NADP+ oxidoreductase, EC 1.1.1.158, 1.3.1.98
   NADP + UDP-MurNAc <-> NADPH + H+ + UDP-N-acetylglucosamine enolpyruvate  (cytosol_0)
   Genes: Oleispira_sp._MAG_01__testmultiplegenomes.RAST.CDS.998

2. chitobiose N acetylglucosaminohydrolase, EC 3.2.1.52
   H2O + Chitobiose -> 2 N-Acetyl-D-glucosamine  (cytosol_0)
   Genes: Oleispira_sp._MAG_01__testmultiplegenomes.RAST.CDS.220

3. Acetyl-CoA:D-glucosamine-1-phosphate N-acetyltransferase, EC 2.3.1.157
   Acetyl-CoA + D-Glucosamine1-phosphate -> CoA + H+ + N-Acetyl-D-glucosamine1-phosphate  (cytosol_0)
   Genes: Oleispira_sp._MAG_01__testmultiplegenomes.RAST.CDS.2171 and Oleispira_sp._MAG_01__testmultiplegenomes.RAST.CDS.2171

4. UTP:N-acetyl-alpha-D-glucosamine-1-phosphate uridylyltransferase, EC 2.7.7.23
   UTP + N-Acetyl-D-glucosamine1-phosphate -> PPi + UDP-N-acetylglucosamine  (cytosol_0)
   Genes: Oleispira_sp._MAG_01__testmultiplegenomes.RAST.CDS.2171 and Oleispira_sp._MAG_01__testmultiplegenomes.RAST.CDS.2171

5. Phosphoenolpyruvate UDP N acetyl D glucosamine 1 carboxyvinyl transferase, EC 2.5.1.7
   UDP-N-acetylglucosamine + Phosphoenolpyruvate -> Phosphate + UDP-N-acetylglucosamine enolpyruvate  (cytosol_0)
   Genes: Oleispira_sp._MAG_01__testmultiplegenomes.RAST.CDS.2470

6. D-Glucosamine 1-phosphate 1,6-phosphomutase, EC 5.4.2.10
   D-Glucosamine1-phosphate <-> D-Glucosamine phosphate  (cytosol_0)
   Genes: Oleispira_sp._MAG_01__testmultiplegenomes.RAST.CDS.3429

Subsystem: Amino sugar and nucleotide sugar metabolism